# Amino acid metabolism > shikimate group amino acid biosynthesis > phenylalanine and tyrosine > arogenate dehydratase (ADT)

Organism: Glycine max
Source: MapMan bin assignment (MapMan store resource 533)

Genes assigned to this bin (10):
- LOC100798449 (arogenate dehydratase/prephenate dehydratase 1, chloroplastic)
- LOC100800074 (arogenate dehydratase/prephenate dehydratase 6, chloroplastic)
- LOC100781285 (arogenate dehydratase 3)
- LOC100787759 (arogenate dehydratase/prephenate dehydratase 2, chloroplastic)
- glyma.u021400
- LOC100784846 (arogenate dehydratase/prephenate dehydratase 1, chloroplastic)
- LOC100809331 (arogenate dehydratase/prephenate dehydratase 6, chloroplastic)
- LOC100785311 (arogenate dehydratase 1)
- LOC100797636 (arogenate dehydratase 3)
- LOC100792353 (arogenate dehydratase/prephenate dehydratase 1, chloroplastic)

Identifier: 4.5.2.4
Parent bin: Amino acid metabolism > shikimate group amino acid biosynthesis > phenylalanine and tyrosine
